Coenzyme A biosynthesis in Devosia insulae DS-56

Class: Cofactor biosynthesis. Proteins placed by automatic annotation (unreviewed entries).

Sub-pathway: CoA from (R)-pantothenate
Step 1 of 5: pantothenate kinase (EC 2.7.1.33). Genes: coaA (VW23_024430, A0A1E5XM94), coaA (VW23_009700, A0A1E5XW58)
  (R)-pantothenate + ATP = (R)-4'-phosphopantothenate + ADP + H(+) [RHEA:16373]
Step 3 of 5: phosphopantothenoylcysteine decarboxylase (EC 4.1.1.36); phosphopantothenate--cysteine ligase (CTP) (EC 6.3.2.5). Genes: coaBC (VW23_024435, A0A1E5XMC1)
  N-[(R)-4-phosphopantothenoyl]-L-cysteine + H(+) = (R)-4'-phosphopantetheine + CO2 [RHEA:16793]
  (R)-4'-phosphopantothenate + L-cysteine + CTP = N-[(R)-4-phosphopantothenoyl]-L-cysteine + CMP + diphosphate + H(+) [RHEA:19397]
Step 4 of 5: pantetheine-phosphate adenylyltransferase (EC 2.7.7.3). Genes: coaD (VW23_002200, A0A1E5XLD8)
  (R)-4'-phosphopantetheine + ATP + H(+) = 3'-dephospho-CoA + diphosphate [RHEA:19801]
Step 5 of 5: dephospho-CoA kinase (EC 2.7.1.24). Genes: coaE (VW23_015300, A0A1E5XSR4)
  3'-dephospho-CoA + ATP = ADP + CoA + H(+) [RHEA:18245]
